Clusters of the STRING functional association network
Organism: Coffea canephora
Each line gives the genes, then the name.

A0A068TML3, A0A068TSF9, A0A068UK88, A0A068V915, A0A068V9J3, A0A068VAV2, A0A068VLV1 -> Mixed, incl. CCAAT/enhancer-binding protein C/EBP, and Uncharacterized membrane protein At1g16860-like
A0A068TPY1, A0A068TWR5, A0A068U0E4, A0A068U2X5, A0A068U820, A0A068UBK6, A0A068UCL7, A0A068UEB0, A0A068UG09, A0A068UHY9, A0A068UNQ8, A0A068UQJ5, A0A068US19, A0A068V8U7, A0A068VFI6, A0A068VKB2, A0A068VM11 -> Mixed, incl. Transcription factor RADIALIS-like, and Pectin methyltransferase CGR2/3
A0A068TPY1, A0A068TWR5, A0A068U0E4, A0A068U2X5, A0A068UCL7, A0A068UEB0, A0A068UNQ8, A0A068US19, A0A068V8U7, A0A068VFI6, A0A068VKB2 -> Mixed, incl. Transcription factor RADIALIS-like, and Pectin methyltransferase CGR2/3
A0A068U0E4, A0A068U2X5, A0A068UEB0, A0A068V8U7, A0A068VFI6 -> Mixed, incl. Pectin methyltransferase CGR2/3, and Transcription factor RADIALIS-like
A0A068TPY1, A0A068TWR5, A0A068UCL7, A0A068UNQ8, A0A068VKB2 -> Mixed, incl. Domain of unknown function DUF4050, and Transcription factor RADIALIS-like
A0A068TPD7, A0A068TU59, A0A068U6P8, A0A068U6V9, A0A068U8N0, A0A068UBJ4, A0A068UV46, A0A068V2I2, A0A068V9M0, A0A068VCH3, A0A068VCX4, A0A068VLI3, A0A068VQ00 -> Mixed, incl. Clathrin light chain, and Zf-FLZ domain
A0A068TU59, A0A068U6P8, A0A068U8N0, A0A068UBJ4, A0A068VLI3 -> Mixed, incl. Clathrin light chain, and CRS2-associated factor, plant
A0A068U073, A0A068U3G1, A0A068U9E9, A0A068UG24, A0A068UPT4, A0A068UWC4 -> Mixed, incl. Germin, manganese binding site, and G-box binding factor 1-like, bZIP domain, plant
A0A068TV75, A0A068TVJ8, A0A068U1H7, A0A068U905, A0A068U9Z9, MLO-8, A0A068UMK4, A0A068UNI5, A0A068UQ15, A0A068USP0, A0A068UW48, A0A068UZ70, A0A068V6Z2, A0A068VB24, A0A068VG58, A0A068VKY2, A0A068VL33, A0A068VL61, A0A068VLT2 -> Mixed, incl. AT-hook motif nuclear-localized protein, and Basic leucine zipper 8/43
A0A068U9Z9, A0A068UMK4, A0A068UNI5, A0A068UQ15, A0A068USP0, A0A068UW48, A0A068UZ70, A0A068VB24, A0A068VKY2, A0A068VL61 -> Mixed, incl. AT-hook motif nuclear-localized protein, and B3 domain-containing transcription factor LEC2-like
A0A068UMK4, A0A068USP0, A0A068UW48, A0A068VB24, A0A068VL61 -> AT-hook motif nuclear-localized protein, and PB1 domain
A0A068U9Z9, A0A068UNI5, A0A068UQ15, A0A068UZ70, A0A068VKY2 -> AT-hook motif nuclear-localized protein, and B3 domain-containing transcription factor LEC2-like
A0A068TV75, A0A068TVJ8, A0A068U1H7, A0A068U905, A0A068VL33 -> Mixed, incl. Basic leucine zipper 8/43, and Cellular response to hexose stimulus
A0A068TPM4, A0A068TPN9, A0A068TQT8, A0A068TQW5, A0A068TRW3, A0A068TSK7, A0A068TSU1, A0A068TTU6, A0A068TU37, A0A068TUX3, A0A068TV32, A0A068TWH1, A0A068TYX5, A0A068TZP9, A0A068U0V4, A0A068U0Y8, A0A068U1C1, A0A068U1G9, A0A068U1Q8, A0A068U2C9, A0A068U5A1, A0A068U5R7, A0A068U6N5, A0A068U9F7, A0A068U9R7, A0A068UA44, A0A068UBD6, A0A068UC26, A0A068UDT7, A0A068UFC0, A0A068UGI2, A0A068UJ69, A0A068UJB1, A0A068ULE5, A0A068ULG3, A0A068ULU2, A0A068UM46, A0A068UNE5, A0A068UNT2, A0A068UPJ5, A0A068UVW2, A0A068UW86, A0A068UYB4, A0A068UZ39, A0A068UZQ7, A0A068V0R2, A0A068V3D3, A0A068V598, A0A068V5C0, A0A068V9T5, A0A068VCG6, A0A068VCS7, A0A068VEN7, A0A068VIK5, A0A068VJE9, A0A068VK69, A0A068VP57 -> Mostly uncharacterized, incl. PAR1 protein, and NT-type C2 domain
A0A068TPM4, A0A068TPN9, A0A068TQT8, A0A068TQW5, A0A068TRW3, A0A068TSK7, A0A068TSU1, A0A068TTU6, A0A068TU37, A0A068TV32, A0A068TWH1, A0A068TYX5, A0A068TZP9, A0A068U0V4, A0A068U1C1, A0A068U1G9, A0A068U1Q8, A0A068U5A1, A0A068U6N5, A0A068U9F7, A0A068U9R7, A0A068UA44, A0A068UC26, A0A068UDT7, A0A068UGI2, A0A068UJ69, A0A068UJB1, A0A068ULE5, A0A068ULG3, A0A068ULU2, A0A068UM46, A0A068UNE5, A0A068UNT2, A0A068UVW2, A0A068UW86, A0A068UZQ7, A0A068V0R2, A0A068V3D3, A0A068V5C0, A0A068V9T5, A0A068VCG6, A0A068VCS7, A0A068VEN7, A0A068VIK5, A0A068VJE9, A0A068VK69, A0A068VP57 -> Mostly uncharacterized, incl. PAR1 protein, and NT-type C2 domain
A0A068TPM4, A0A068TPN9, A0A068TQT8, A0A068TQW5, A0A068TRW3, A0A068TSK7, A0A068TSU1, A0A068TTU6, A0A068TU37, A0A068TV32, A0A068TWH1, A0A068TZP9, A0A068U1C1, A0A068U1G9, A0A068U1Q8, A0A068U5A1, A0A068U6N5, A0A068U9F7, A0A068UA44, A0A068UC26, A0A068UDT7, A0A068UGI2, A0A068ULE5, A0A068ULG3, A0A068ULU2, A0A068UM46, A0A068UNE5, A0A068UNT2, A0A068UVW2, A0A068UW86, A0A068UZQ7, A0A068V3D3, A0A068V5C0, A0A068V9T5, A0A068VCS7, A0A068VEN7, A0A068VIK5, A0A068VJE9, A0A068VK69, A0A068VP57 -> Mostly uncharacterized, incl. PAR1 protein, and At5g01610-like superfamily
A0A068TPN9, A0A068TQT8, A0A068TQW5, A0A068TRW3, A0A068TSK7, A0A068TSU1, A0A068TTU6, A0A068TWH1, A0A068TZP9, A0A068U1C1, A0A068U1G9, A0A068U1Q8, A0A068U5A1, A0A068U6N5, A0A068U9F7, A0A068UC26, A0A068UDT7, A0A068UGI2, A0A068ULE5, A0A068ULG3, A0A068ULU2, A0A068UM46, A0A068UNE5, A0A068UNT2, A0A068UVW2, A0A068UW86, A0A068V3D3, A0A068V5C0, A0A068V9T5, A0A068VCS7, A0A068VEN7, A0A068VIK5, A0A068VP57 -> Mostly uncharacterized, incl. PAR1 protein, and At5g01610-like superfamily
A0A068TPN9, A0A068TQT8, A0A068TSK7, A0A068TWH1, A0A068U1C1, A0A068U1G9, A0A068U1Q8, A0A068UGI2, A0A068ULE5, A0A068ULG3, A0A068UM46, A0A068UNE5, A0A068UVW2, A0A068VIK5, A0A068VP57 -> Mixed, incl. PAR1 protein, and Zinc knuckle CX2CX3GHX4C
A0A068TPN9, A0A068TQT8, A0A068TWH1, A0A068U1Q8, A0A068ULE5 -> Mixed, incl. Zinc knuckle CX2CX3GHX4C, and Mechanosensitive ion channel protein YnaI-like
A0A068TSK7, A0A068UGI2, A0A068UNE5, A0A068UVW2, A0A068VIK5 -> Mixed, incl. Nuclear migration along microfilament, and PAR1 protein
A0A068TSK9, A0A068TVI8, A0A068TXH7, A0A068UMW1, A0A068V7I7, A0A068VN38 -> delta(3)-delta(2)-enoyl-CoA isomerase activity
A0A068TQW5, A0A068TSU1, A0A068TTU6, A0A068TZP9, A0A068U5A1, A0A068UC26, A0A068UDT7, A0A068ULU2, A0A068UNT2, A0A068UW86, A0A068V5C0, A0A068V9T5, A0A068VCS7, A0A068VEN7 -> Mixed, incl. Plant pleckstrin homology-like region, and Pentatricopeptide repeat-containing protein EMB1417-like
A0A068TTU6, A0A068TZP9, A0A068U5A1, A0A068UC26, A0A068ULU2, A0A068VEN7 -> Mixed, incl. Pentatricopeptide repeat-containing protein EMB1417-like, and Plant pleckstrin homology-like region
A0A068TSU1, A0A068UDT7, A0A068UNT2, A0A068V5C0, A0A068V9T5, A0A068VCS7 -> Mixed, incl. ETO1-like, and Plant pleckstrin homology-like region
A0A068TPM4, A0A068TU37, A0A068TV32, A0A068UA44, A0A068UZQ7, A0A068VJE9, A0A068VK69 -> Mixed, incl. Glycosyl transferases group 1, and NET domain
A0A068TYX5, A0A068U0V4, A0A068U9R7, A0A068UJB1, A0A068VCG6 -> Mixed, incl. Nuclear lamina, and Protein PLASTID MOVEMENT IMPAIRED 1-like
A0A068TUX3, A0A068U0Y8, A0A068U2C9, A0A068U5R7, A0A068UBD6, A0A068UFC0, A0A068UPJ5, A0A068UYB4, A0A068UZ39, A0A068V598 -> Mixed, incl. Synaptotagmin, plant, and Twinkle-like protein
A0A068TUX3, A0A068UFC0, A0A068UPJ5, A0A068UYB4, A0A068UZ39 -> Synaptotagmin, plant, and Domain of unknown function DUF4050
A0A068U0Y8, A0A068U2C9, A0A068U5R7, A0A068UBD6, A0A068V598 -> Mixed, incl. Twinkle-like protein, and J-protein Zuotin/DnaJC2
A0A068TL94, A0A068TPS4, A0A068TSK5, A0A068TUG5, A0A068TUU7, A0A068TV45, A0A068TWA7, A0A068TZ29, A0A068U1J7, A0A068U2D6, A0A068U2J4, A0A068U3G3, A0A068U4V4, A0A068UCC0, A0A068UFA0, A0A068UGT3, A0A068UIX6, A0A068UJK8, A0A068UM73, A0A068UNA2, A0A068UT76, A0A068UU18, A0A068V408, A0A068VG27, A0A068VHA9 -> Mostly uncharacterized, incl. Nuclear periphery, and Response to L-glutamate
A0A068TL94, A0A068TPS4, A0A068TSK5, A0A068TUG5, A0A068TUU7, A0A068TWA7, A0A068U1J7, A0A068U2J4, A0A068UGT3, A0A068UIX6, A0A068UJK8, A0A068UM73, A0A068UNA2, A0A068V408, A0A068VG27, A0A068VHA9 -> Mostly uncharacterized, incl. Nuclear lamina, and Response to L-glutamate
A0A068TPS4, A0A068TWA7, A0A068UGT3, A0A068UIX6, A0A068UM73, A0A068VHA9 -> Mixed, incl. Protein PLASTID REDOX INSENSITIVE 2, and Circadian regulation of translation
A0A068TL94, A0A068TUU7, A0A068U2J4, A0A068UJK8, A0A068UNA2, A0A068V408 -> Mixed, incl. Nuclear lamina, and Response to L-glutamate
A0A068TZ29, A0A068U2D6, A0A068U4V4, A0A068UFA0, A0A068UT76, A0A068UU18 -> Mixed, incl. Bent DNA binding, and RNA demethylase ALKBH9B/ALKBH10B-like
A0A068TXP0, A0A068UI75, A0A068UJM7, A0A068UMC1, A0A068UNS8 -> Mixed, incl. Icosanoid transport, and AAA domain
A0A068TPB3, A0A068TV81, A0A068U7H4, A0A068UBB0, A0A068UC87, A0A068UP10 -> Mixed, incl. DDT domain, and Ataxin-2, C-terminal
A0A068TKP3, A0A068U743, A0A068UEA1, A0A068UGC1, A0A068USQ1, A0A068UZD7, A0A068V367, A0A068V555, A0A068V819, A0A068VFT0, A0A068VFV0 -> Mostly uncharacterized, incl. U-box domain, and Protein of unknown function DUF3082
A0A068TKP3, A0A068UZD7, A0A068V367, A0A068V555, A0A068VFV0 -> Mixed, incl. U-box domain, and TFIIS helical bundle-like domain
A0A068U306, A0A068U4T8, A0A068UAD1, A0A068UCC8, A0A068UDZ2, A0A068UMD4, A0A068UYE0, A0A068UYE1, A0A068V0L8, A0A068V220, A0A068V697, A0A068V9Z3 -> Mixed, incl. PapD-like superfamily, and Rejection of pollen from other species
A0A068U4T8, A0A068UYE1, A0A068V220, A0A068V697, A0A068V9Z3 -> PapD-like superfamily, and Rejection of pollen from other species
